Phenylalanine metabolism - Methylocystis echinoides
KEGG pathway meci00360
Organism: Methylocystis echinoides (Prokaryotes > Bacteria > Alphaproteobacteria > Methylocystis)
The steps and any description are KEGG's general ones. This genome's genes are matched to them by orthology.
Only part of this genome's gene assignments is listed here.
Class: Metabolism > Amino acid metabolism

Reactions
* Phenylpyruvate <=> L-Phenylalanine. L-Phenylalanine + 2-Oxoglutarate <=> Phenylpyruvate + L-Glutamate (R00694, EC 2.6.1.1, 2.6.1.9). Catalysed by aspartate aminotransferase: RVU70_16035; histidinol-phosphate aminotransferase: hisC (RVU70_03520).
* Phenylpyruvate => 2-Hydroxyphenylacetate. Phenylpyruvate + Oxygen <=> 2-Hydroxyphenylacetate + CO2 (R01372, EC 1.13.11.27). Catalysed by 4-hydroxyphenylpyruvate dioxygenase: hppD (RVU70_11585).
* L-Phenylalanine => L-Tyrosine. Tetrahydrobiopterin + L-Phenylalanine + Oxygen <=> Dihydrobiopterin + L-Tyrosine + H2O (R01795, EC 1.14.16.1). Catalysed by phenylalanine-4-hydroxylase: phhA (RVU70_11570).
